Gluconeogenesis in Colletotrichum musicola

Class: Carbohydrate biosynthesis. Proteins placed by automatic annotation (unreviewed entries).

Member: triose-phosphate isomerase (EC 5.3.1.1). Genes: CMUS01_11233 (A0A8H6K0I0), CMUS01_00958 (A0A8H6NXQ0)
  D-glyceraldehyde 3-phosphate = dihydroxyacetone phosphate [RHEA:18585]
Member: phosphoenolpyruvate carboxykinase (ATP) (EC 4.1.1.49). Genes: CMUS01_10108 (A0A8H6K5S7)
  oxaloacetate + ATP = phosphoenolpyruvate + ADP + CO2 [RHEA:18617]
Member: pyruvate carboxylase (EC 6.4.1.1). Genes: CMUS01_02905 (A0A8H6U6N4)
  hydrogencarbonate + pyruvate + ATP = oxaloacetate + ADP + phosphate + H(+) [RHEA:20844]
